Organism: Gymnopilus dilepis. Proteins placed by automatic annotation (unreviewed entries).

Member: deoxyhypusine monooxygenase (EC 1.14.99.29). Genes: LIA1 (CVT26_004318, A0A409W2C9)
  [eIF5A protein]-deoxyhypusine + AH2 + O2 = [eIF5A protein]-hypusine + A + H2O [RHEA:14101]

Pathway: eIF5A hypusination (protein modification) in Gymnopilus dilepis.
